Organism: Chlamydomonas reinhardtii
Source: MapMan bin assignment (MapMan 3, JGI v5.5)

Thioredoxin (1):
CHLRE_17g702150v5

MapMan bin: protein > assembly and cofactor ligation;redox
Parent bin: protein
Child terms with annotated genes: protein > assembly and cofactor ligation;redox > thioredoxin (1)
